DTMP biosynthesis via salvage pathway in Zhengella mangrovi

Class: Pyrimidine metabolism. Proteins placed by automatic annotation (unreviewed entries).

Sub-pathway: dTMP from thymine
Step 1 of 2: thymidine phosphorylase (EC 2.4.2.4); pyrimidine-nucleoside phosphorylase (EC 2.4.2.2). Genes: deoA (CSC94_02090, A0A2G1QTC6)
  thymidine + phosphate = 2-deoxy-alpha-D-ribose 1-phosphate + thymine [RHEA:16037]
